Pathway: Thiamine metabolism - Canis lupus familiaris (dog)
KEGG pathway cfa00730
Organism: Canis lupus familiaris (dog) (Eukaryotes > Animals > Mammals > Carnivora)
Projected from a reference pathway through KEGG orthologs, so not all of it need apply to this organism.
Class: Metabolism > Metabolism of cofactors and vitamins

Reactions:
- Thiamin monophosphate => Thiamine. Thiamin monophosphate + H2O <=> Thiamine + Orthophosphate (R02135, EC 3.1.3.1, 3.1.3.2). Catalysed by alkaline phosphatase: ALPL (403548), ALPI (403736); low molecular weight phosphotyrosine protein phosphatase: ACP1 (606814).
- Thiamine => Thiamin diphosphate. ATP + Thiamine <=> AMP + Thiamin diphosphate (R00619, EC 2.7.6.2). Catalysed by thiamine pyrophosphokinase: TPK1 (475515).
- Thiamin diphosphate => Thiamin monophosphate. Thiamin diphosphate + H2O <=> Thiamin monophosphate + Orthophosphate (R00615, EC 3.6.1.15). Catalysed by nucleoside-triphosphatase: NTPCR (607237).
- Thiamin triphosphate => Thiamin diphosphate. Thiamin triphosphate + H2O <=> Thiamin diphosphate + Orthophosphate (R00618, EC 3.6.1.28). Catalysed by thiamine-triphosphatase: THTPA (490614).
- Thiamin diphosphate => Thiamin triphosphate. Thiamin diphosphate + ADP <=> Thiamin triphosphate + AMP (R11319, EC 2.7.4.3). Catalysed by adenylate kinase: 102156938, AK2 (478145), AK7 (480429), AK8 (480689), AK1 (480712), AK4 (489554), AK5 (490204), 611724.
- [Enzyme]-cysteine + L-Cysteine => [Enzyme]-S-sulfanylcysteine. [Enzyme]-cysteine + L-Cysteine <=> [Enzyme]-S-sulfanylcysteine + L-Alanine (R07460, EC 2.8.1.7). Catalysed by cysteine desulfurase: NFS1 (477214).
